A KEGG organism pathway
Organism: Methylococcus capsulatus (Prokaryotes > Bacteria > other Gammaproteobacteria > Methylococcus)
Projected from a reference pathway through KEGG orthologs, so not all of it need apply to this organism.

## Reaction sequence 1
(1) Pyruvate => (S)-2-Acetolactate. (S)-2-Acetolactate + CO2 <=> 2 Pyruvate (R00226, EC 2.2.1.6). Catalysed by acetolactate synthase I/II/III large subunit: ilvK (MCA1837), ilvB (MCA2270); acetolactate synthase I/III small subunit: ilvN (MCA2271).
(2) (S)-2-Acetolactate <=> 3-Hydroxy-3-methyl-2-oxobutanoic acid (R05071, EC 1.1.1.86). Catalysed by ketol-acid reductoisomerase: ilvC (MCA2272).
(3) 3-Hydroxy-3-methyl-2-oxobutanoic acid <=> (R)-2,3-Dihydroxy-3-methylbutanoate. (R)-2,3-Dihydroxy-3-methylbutanoate + NADP+ <=> 3-Hydroxy-3-methyl-2-oxobutanoic acid + NADPH + H+ (R04440, EC 1.1.1.86). Catalysed by ketol-acid reductoisomerase: ilvC.
- Alternative to steps 2-3: (S)-2-Acetolactate => (R)-2,3-Dihydroxy-3-methylbutanoate. (R)-2,3-Dihydroxy-3-methylbutanoate + NADP+ <=> (S)-2-Acetolactate + NADPH + H+ (R04439, EC 1.1.1.86). Catalysed by ketol-acid reductoisomerase: ilvC.
(4) (R)-2,3-Dihydroxy-3-methylbutanoate => 3-Methyl-2-oxobutanoic acid. (R)-2,3-Dihydroxy-3-methylbutanoate <=> 3-Methyl-2-oxobutanoic acid + H2O (R04441, EC 4.2.1.9). Catalysed by dihydroxy-acid dehydratase: ilvD (MCA2082).
(5) 3-Methyl-2-oxobutanoic acid => L-Valine. L-Valine + 2-Oxoglutarate <=> 3-Methyl-2-oxobutanoic acid + L-Glutamate (R01214, EC 2.6.1.42). Catalysed by branched-chain amino acid aminotransferase: ilvE (MCA2344).
(6) New starting compound: 2-Oxobutanoate => (S)-2-Aceto-2-hydroxybutanoate. Pyruvate + 2-Oxobutanoate <=> (S)-2-Aceto-2-hydroxybutanoate + CO2 (R08648, EC 2.2.1.6). Catalysed by acetolactate synthase I/II/III large subunit: ilvK, ilvB; acetolactate synthase I/III small subunit: ilvN.
(7) (S)-2-Aceto-2-hydroxybutanoate <=> (R)-3-Hydroxy-3-methyl-2-oxopentanoate (R05069, EC 1.1.1.86). Catalysed by ketol-acid reductoisomerase: ilvC.
(8) (R)-3-Hydroxy-3-methyl-2-oxopentanoate <=> (R)-2,3-Dihydroxy-3-methylpentanoate. (R)-2,3-Dihydroxy-3-methylpentanoate + NADP+ <=> (R)-3-Hydroxy-3-methyl-2-oxopentanoate + NADPH + H+ (R05068, EC 1.1.1.86). Catalysed by ketol-acid reductoisomerase: ilvC.
(9) (R)-2,3-Dihydroxy-3-methylpentanoate => (S)-3-Methyl-2-oxopentanoic acid. (R)-2,3-Dihydroxy-3-methylpentanoate <=> (S)-3-Methyl-2-oxopentanoic acid + H2O (R05070, EC 4.2.1.9). Catalysed by dihydroxy-acid dehydratase: ilvD.
(10) (S)-3-Methyl-2-oxopentanoic acid => L-Isoleucine. L-Isoleucine + 2-Oxoglutarate <=> (S)-3-Methyl-2-oxopentanoic acid + L-Glutamate (R02199, EC 2.6.1.42). Catalysed by branched-chain amino acid aminotransferase: ilvE.

## Reaction sequence 2
(1) 3-Methyl-2-oxobutanoic acid + Acetyl-CoA => alpha-Isopropylmalate. alpha-Isopropylmalate + CoA <=> Acetyl-CoA + 3-Methyl-2-oxobutanoic acid + H2O (R01213, EC 2.3.3.13). Catalysed by 2-isopropylmalate synthase: leuA (MCA2275).
(2) alpha-Isopropylmalate <=> (2R,3S)-3-Isopropylmalate. alpha-Isopropylmalate <=> 2-Isopropylmaleate + H2O (R03968, EC 4.2.1.33). Catalysed by 3-isopropylmalate/(R)-2-methylmalate dehydratase large subunit: leuC (MCA2065); 3-isopropylmalate/(R)-2-methylmalate dehydratase small subunit: leuD (MCA2064). Then: (2R,3S)-3-Isopropylmalate <=> 2-Isopropylmaleate + H2O (R04001, EC 4.2.1.33). Catalysed by 3-isopropylmalate/(R)-2-methylmalate dehydratase large subunit: leuC; 3-isopropylmalate/(R)-2-methylmalate dehydratase small subunit: leuD.
(3) (2R,3S)-3-Isopropylmalate => 4-Methyl-2-oxopentanoate. (2R,3S)-3-Isopropylmalate + NAD+ <=> (2S)-2-Isopropyl-3-oxosuccinate + NADH + H+ (R04426, EC 1.1.1.85). Catalysed by 3-isopropylmalate dehydrogenase: leuB (MCA2063). Then: 4-Methyl-2-oxopentanoate + CO2 <=> (2S)-2-Isopropyl-3-oxosuccinate (R01652). Non-enzymatic.

## Reaction sequence 3 (genes listed for only part of it)
(1) Pyruvate => (R)-2-Methylmalate. Reaction R07399. No gene is listed for this step.
(2) (R)-2-Methylmalate => 2-Methylmaleate. (R)-2-Methylmalate <=> 2-Methylmaleate + H2O (R03896, EC 4.2.1.35). Catalysed by 3-isopropylmalate/(R)-2-methylmalate dehydratase large subunit: leuC; 3-isopropylmalate/(R)-2-methylmalate dehydratase small subunit: leuD.
(3) 2-Methylmaleate => D-erythro-3-Methylmalate. 2-Methylmaleate + H2O <=> D-erythro-3-Methylmalate (R03898, EC 4.2.1.35). Catalysed by 3-isopropylmalate/(R)-2-methylmalate dehydratase large subunit: leuC; 3-isopropylmalate/(R)-2-methylmalate dehydratase small subunit: leuD.
(4) D-erythro-3-Methylmalate => 2-Oxobutanoate. 2-Oxobutanoate + CO2 + NADH + H+ <=> D-erythro-3-Methylmalate + NAD+ (R00994, EC 1.1.1.85). Catalysed by 3-isopropylmalate dehydrogenase: leuB.

## Further reactions
- L-Threonine => 2-Oxobutanoate. L-Threonine <=> 2-Oxobutanoate + Ammonia (R00996, EC 4.3.1.19). Catalysed by threonine dehydratase: ilvA (MCA0354).
- L-Leucine <=> 4-Methyl-2-oxopentanoate. L-Leucine + 2-Oxoglutarate <=> 4-Methyl-2-oxopentanoate + L-Glutamate (R01090, EC 2.6.1.42). Catalysed by branched-chain amino acid aminotransferase: ilvE.

This pathway is Valine, leucine and isoleucine biosynthesis - Methylococcus capsulatus.
KEGG pathway mca00290
Class: Metabolism > Amino acid metabolism

## Modules complete in this genome
- Valine/isoleucine biosynthesis, pyruvate => valine / 2-oxobutanoate => isoleucine (M00019)
- Isoleucine biosynthesis, threonine => 2-oxobutanoate => isoleucine (M00570)
- Leucine biosynthesis, 2-oxoisovalerate => 2-oxoisocaproate (M00432)
